Gravitropism under normal or artificial gravity environments

Organism: Triticum spelta subsp. spelta
Source: Plant Reactome R-TSP-9826798; GO: gravitropism (GO:0009630)

Inferred computationally, by protein orthology, from the curated rice pathway; names of forms and residue numbers follow that pathway's proteins.

Parent pathway: Responses to stimuli: abiotic stimuli and stresses
Sub-pathways:
- Regulation of seed germination and coleoptile growth under submergence and normal gravity environment
- Root gravitropism
- Shoot gravitropism: development, growth, and architecture of shoot in response to gravity

Participating genes (sub-pathways included) (464): TraesTSP1A01G087500, TraesTSP1A01G087600, TraesTSP1A01G098000, TraesTSP1A01G106700, TraesTSP1A01G123300, TraesTSP1A01G157000, TraesTSP1A01G163500, TraesTSP1A01G180700, TraesTSP1A01G243400, TraesTSP1A01G255200, TraesTSP1A01G271400, TraesTSP1A01G324100, TraesTSP1A01G328600, TraesTSP1A01G337400, TraesTSP1A01G341900, TraesTSP1A01G361200, TraesTSP1A01G377300, TraesTSP1A01G382800, TraesTSP1A01G411600, TraesTSP1A01G443900, TraesTSP1A01G444000, TraesTSP1A01G454200, TraesTSP1A01G458400, TraesTSP1A01G460400, TraesTSP1A01G460600, TraesTSP1B01G099700, TraesTSP1B01G099800, TraesTSP1B01G109500, TraesTSP1B01G129000, TraesTSP1B01G137100, TraesTSP1B01G164700, TraesTSP1B01G169300, TraesTSP1B01G185200, TraesTSP1B01G224500, TraesTSP1B01G246000, TraesTSP1B01G257400, TraesTSP1B01G273700, TraesTSP1B01G328300, TraesTSP1B01G333700, TraesTSP1B01G342900, TraesTSP1B01G370200, TraesTSP1B01G386900, TraesTSP1B01G393600, TraesTSP1B01G430200, TraesTSP1B01G477200, TraesTSP1B01G481700, TraesTSP1B01G485300, TraesTSP1B01G485400, TraesTSP1D01G089100, TraesTSP1D01G089200, TraesTSP1D01G098700, TraesTSP1D01G115500, TraesTSP1D01G123700, TraesTSP1D01G157600, TraesTSP1D01G161600, TraesTSP1D01G177700, TraesTSP1D01G255000, TraesTSP1D01G271800, TraesTSP1D01G326700, TraesTSP1D01G332100, TraesTSP1D01G332200, TraesTSP1D01G340700, TraesTSP1D01G346100, TraesTSP1D01G367600, TraesTSP1D01G384500, TraesTSP1D01G390800, TraesTSP1D01G393600, TraesTSP1D01G423400, TraesTSP1D01G463000, TraesTSP1D01G467900, TraesTSP1D01G470200, TraesTSP1D01G470300, TraesTSP1D01G470400, TraesTSP2A01G081000, TraesTSP2A01G119700, TraesTSP2A01G132900, TraesTSP2A01G239500, TraesTSP2A01G289600, TraesTSP2A01G294800, TraesTSP2A01G335500, TraesTSP2A01G402000, TraesTSP2A01G444100, TraesTSP2A01G444200, TraesTSP2A01G445300, TraesTSP2A01G456100, TraesTSP2A01G484200, TraesTSP2A01G503100, TraesTSP2A01G579200, TraesTSP2B01G029900, TraesTSP2B01G073300, TraesTSP2B01G074000, TraesTSP2B01G142700, TraesTSP2B01G255300, TraesTSP2B01G271900, TraesTSP2B01G303900, TraesTSP2B01G320300, TraesTSP2B01G359000, TraesTSP2B01G425600, TraesTSP2B01G470100, TraesTSP2B01G470200, TraesTSP2B01G472000, TraesTSP2B01G482900, TraesTSP2B01G512300, TraesTSP2B01G531800, TraesTSP2B01G613100, TraesTSP2D01G021700, TraesTSP2D01G061600, TraesTSP2D01G061800, TraesTSP2D01G061900, TraesTSP2D01G127900, TraesTSP2D01G142600, TraesTSP2D01G252900, TraesTSP2D01G285100, TraesTSP2D01G299500, TraesTSP2D01G338800, TraesTSP2D01G402800, TraesTSP2D01G446400, TraesTSP2D01G446500, TraesTSP2D01G447200, TraesTSP2D01G460300, TraesTSP2D01G460600, TraesTSP2D01G491000, TraesTSP2D01G510600, TraesTSP2D01G590000, TraesTSP3A01G049400, TraesTSP3A01G056500, TraesTSP3A01G056600, TraesTSP3A01G079600, TraesTSP3A01G079700, TraesTSP3A01G112000, TraesTSP3A01G116100, TraesTSP3A01G125800, TraesTSP3A01G187700, TraesTSP3A01G193600, TraesTSP3A01G262700, TraesTSP3A01G268400, TraesTSP3A01G300300, TraesTSP3A01G306200, TraesTSP3A01G370100, TraesTSP3A01G374200, TraesTSP3A01G394000, TraesTSP3A01G496500, TraesTSP3A01G581100, TraesTSP3A01G581300, TraesTSP3B01G045900, TraesTSP3B01G081100, TraesTSP3B01G081200, TraesTSP3B01G081400, TraesTSP3B01G105500, TraesTSP3B01G142700, TraesTSP3B01G148600, TraesTSP3B01G158000, TraesTSP3B01G224000, TraesTSP3B01G229800, TraesTSP3B01G294200, TraesTSP3B01G303900, TraesTSP3B01G336600, TraesTSP3B01G342800, TraesTSP3B01G411500, TraesTSP3B01G416000, TraesTSP3B01G435200, TraesTSP3B01G661700, TraesTSP3B01G661900, TraesTSP3D01G038700, TraesTSP3D01G062000, TraesTSP3D01G062100, TraesTSP3D01G121100, TraesTSP3D01G125400, TraesTSP3D01G134700, TraesTSP3D01G192800, TraesTSP3D01G199400, TraesTSP3D01G262600, TraesTSP3D01G271900, TraesTSP3D01G298700, TraesTSP3D01G305500, TraesTSP3D01G369800, TraesTSP3D01G374300, TraesTSP3D01G392700, TraesTSP3D01G590100, TraesTSP3D01G590500, TraesTSP4A01G028000, TraesTSP4A01G033100, TraesTSP4A01G033200, TraesTSP4A01G034700, TraesTSP4A01G041900, TraesTSP4A01G048800, TraesTSP4A01G087100, TraesTSP4A01G110200, TraesTSP4A01G128900, TraesTSP4A01G131800, TraesTSP4A01G134000, TraesTSP4A01G159300, TraesTSP4A01G190000, TraesTSP4A01G195700, TraesTSP4A01G267300, TraesTSP4A01G278600, TraesTSP4A01G282800, TraesTSP4A01G363500, TraesTSP4A01G363600, TraesTSP4A01G402400, TraesTSP4A01G418700, TraesTSP4A01G420100, TraesTSP4A01G428100, TraesTSP4A01G431600, TraesTSP4A01G445200, TraesTSP4A01G503300, TraesTSP4B01G044900, TraesTSP4B01G048900, TraesTSP4B01G060900, TraesTSP4B01G137100, TraesTSP4B01G143500, TraesTSP4B01G175600, TraesTSP4B01G188400, TraesTSP4B01G190800, TraesTSP4B01G193600, TraesTSP4B01G212900, TraesTSP4B01G274700, TraesTSP4B01G278600, TraesTSP4B01G278700, TraesTSP4B01G289100, TraesTSP4B01G290400, TraesTSP4B01G290500, TraesTSP4B01G290600, TraesTSP4B01G296200, TraesTSP4B01G324800, TraesTSP4B01G364400, TraesTSP4B01G364600, TraesTSP4B01G379100, TraesTSP4B01G390700, TraesTSP4D01G042400, TraesTSP4D01G049500, TraesTSP4D01G060900, TraesTSP4D01G131500, TraesTSP4D01G137200, TraesTSP4D01G174900, TraesTSP4D01G189200, TraesTSP4D01G191400, TraesTSP4D01G194500, TraesTSP4D01G212800, TraesTSP4D01G235700, TraesTSP4D01G274400, TraesTSP4D01G287100, TraesTSP4D01G288300, TraesTSP4D01G288400, TraesTSP4D01G288600, TraesTSP4D01G293700, TraesTSP4D01G321600, TraesTSP4D01G358800, TraesTSP4D01G358900, TraesTSP4D01G359000, TraesTSP4D01G359100, TraesTSP4D01G370700, TraesTSP4D01G381800, TraesTSP4D01G381900, TraesTSP5A01G028300, TraesTSP5A01G099600, TraesTSP5A01G108400, TraesTSP5A01G143900, TraesTSP5A01G152800, TraesTSP5A01G165000, TraesTSP5A01G188900, TraesTSP5A01G196400, TraesTSP5A01G196500, TraesTSP5A01G224800, TraesTSP5A01G260600, TraesTSP5A01G298100, TraesTSP5A01G329100, TraesTSP5A01G333000, TraesTSP5A01G498100, TraesTSP5A01G539400, TraesTSP5A01G539500, TraesTSP5A01G539600, TraesTSP5A01G539700, TraesTSP5A01G562900, TraesTSP5A01G563000, TraesTSP5B01G026100, TraesTSP5B01G035400, TraesTSP5B01G040700, TraesTSP5B01G040800, TraesTSP5B01G109000, TraesTSP5B01G115900, TraesTSP5B01G146100, TraesTSP5B01G154700, TraesTSP5B01G167300, TraesTSP5B01G191600, TraesTSP5B01G200200, TraesTSP5B01G200300, TraesTSP5B01G231200, TraesTSP5B01G267500, TraesTSP5B01G309700, TraesTSP5B01G309800, TraesTSP5B01G340800, TraesTSP5B01G343800, TraesTSP5B01G371400, TraesTSP5B01G528200, TraesTSP5B01G576700, TraesTSP5B01G576800, TraesTSP5B01G578000, TraesTSP5D01G039000, TraesTSP5D01G046200, TraesTSP5D01G115900, TraesTSP5D01G124200, TraesTSP5D01G153100, TraesTSP5D01G162900, TraesTSP5D01G174400, TraesTSP5D01G197900, TraesTSP5D01G207300, TraesTSP5D01G207400, TraesTSP5D01G240100, TraesTSP5D01G275400, TraesTSP5D01G314600, TraesTSP5D01G344600, TraesTSP5D01G347500, TraesTSP5D01G377400, TraesTSP5D01G524400, TraesTSP5D01G529600, TraesTSP5D01G529700, TraesTSP5D01G571000, TraesTSP5D01G571100, TraesTSP5D01G571900, TraesTSP5D01G572000, TraesTSP6A01G006500, TraesTSP6A01G119900, TraesTSP6A01G150000, TraesTSP6A01G162800, TraesTSP6A01G219400, TraesTSP6A01G221000, TraesTSP6A01G231300, TraesTSP6A01G237000, TraesTSP6A01G237300, TraesTSP6A01G250700, TraesTSP6A01G252700, TraesTSP6A01G253800, TraesTSP6A01G259100, TraesTSP6A01G274700, TraesTSP6A01G289600, TraesTSP6A01G403100, TraesTSP6B01G009000, TraesTSP6B01G190300, TraesTSP6B01G227100, TraesTSP6B01G236700, TraesTSP6B01G288600, TraesTSP6B01G290100, TraesTSP6B01G300000, TraesTSP6B01G305900, TraesTSP6B01G306300, TraesTSP6B01G318700, TraesTSP6B01G320900, TraesTSP6B01G322300, TraesTSP6B01G328800, TraesTSP6B01G346200, TraesTSP6B01G361700, TraesTSP6B01G375900, TraesTSP6B01G498700, TraesTSP6D01G008000, TraesTSP6D01G143700, TraesTSP6D01G177000, TraesTSP6D01G183800, TraesTSP6D01G235900, TraesTSP6D01G237500, TraesTSP6D01G237600, TraesTSP6D01G247300, TraesTSP6D01G252600, TraesTSP6D01G253000, TraesTSP6D01G265000, TraesTSP6D01G266800, TraesTSP6D01G267800, TraesTSP6D01G273500, TraesTSP6D01G290300, TraesTSP6D01G305200, TraesTSP6D01G428400, TraesTSP7A01G072900, TraesTSP7A01G087900, TraesTSP7A01G093800, TraesTSP7A01G094600, TraesTSP7A01G115700, TraesTSP7A01G126300, TraesTSP7A01G141500, TraesTSP7A01G204300, TraesTSP7A01G207800, TraesTSP7A01G267100, TraesTSP7A01G272200, TraesTSP7A01G280900, TraesTSP7A01G294700, TraesTSP7A01G310700, TraesTSP7A01G310800, TraesTSP7A01G316100, TraesTSP7A01G320500, TraesTSP7A01G361000, TraesTSP7A01G363500, TraesTSP7A01G364100, TraesTSP7A01G371400, TraesTSP7A01G447900, TraesTSP7A01G451600, TraesTSP7A01G507500, TraesTSP7A01G507700, TraesTSP7A01G507800, TraesTSP7A01G507900, TraesTSP7A01G532400, TraesTSP7A01G595000, TraesTSP7A01G595100, TraesTSP7A01G595200, TraesTSP7A01G607500, TraesTSP7B01G009100, TraesTSP7B01G021900, TraesTSP7B01G038500, TraesTSP7B01G098700, TraesTSP7B01G121600, TraesTSP7B01G159200, TraesTSP7B01G164000, TraesTSP7B01G176300, TraesTSP7B01G189700, TraesTSP7B01G201900, TraesTSP7B01G203700, TraesTSP7B01G209500, TraesTSP7B01G213100, TraesTSP7B01G256200, TraesTSP7B01G262800, TraesTSP7B01G265300, TraesTSP7B01G265900, TraesTSP7B01G336800, TraesTSP7B01G342500, TraesTSP7B01G400600, TraesTSP7B01G400800, TraesTSP7B01G428300, TraesTSP7B01G506900, TraesTSP7B01G507000, TraesTSP7B01G529500, TraesTSP7D01G000800, TraesTSP7D01G001200, TraesTSP7D01G074600, TraesTSP7D01G090400, TraesTSP7D01G097100, TraesTSP7D01G099100, TraesTSP7D01G119000, TraesTSP7D01G132500, TraesTSP7D01G149500, TraesTSP7D01G212600, TraesTSP7D01G233900, TraesTSP7D01G273300, TraesTSP7D01G277900, TraesTSP7D01G287300, TraesTSP7D01G300700, TraesTSP7D01G313900, TraesTSP7D01G317100, TraesTSP7D01G320500, TraesTSP7D01G323600, TraesTSP7D01G369400, TraesTSP7D01G375600, TraesTSP7D01G378100, TraesTSP7D01G378800, TraesTSP7D01G446100, TraesTSP7D01G449700, TraesTSP7D01G500700, TraesTSP7D01G500900, TraesTSP7D01G501000, TraesTSP7D01G501100, TraesTSP7D01G525900, TraesTSP7D01G590800, TraesTSP7D01G590900, TraesTSP7D01G591000, TraesTSP7D01G595000, TraesTSP7D01G595200, TraesTSP7D01G605700
Oryza sativa Japonica Group genes: CPK13, CPK5, RBOHE, RBOHF